Organism: Spirodela polyrhiza
Source: MapMan bin assignment (MapMan store resource 545)

Genes assigned to this bin (2):
- spipo20g0036300
- spipo2g0037300

MapMan bin: Protein homeostasis > ubiquitin-proteasome system > ubiquitin-fold protein conjugation > ubiquitin conjugation (ubiquitylation) > ubiquitin-ligase E3 activities > RING-domain E3 ligase activities > E3 ubiquitin ligase (SNIPER)
Identifier: 19.2.2.1.4.3.9
Parent bin: Protein homeostasis > ubiquitin-proteasome system > ubiquitin-fold protein conjugation > ubiquitin conjugation (ubiquitylation) > ubiquitin-ligase E3 activities > RING-domain E3 ligase activities
